Root structure development

Organism: Capsella rubella
Source: Plant Reactome R-CRU-9640032; GO: root development (GO:0048364)

Inferred computationally, by protein orthology, from the curated rice pathway; names of forms and residue numbers follow that pathway's proteins.

Parent pathway: Vegetative structure development
Contains the pathways:
- Development of root hair
- Primary root development
- Crown root development
- Lateral root development
- Root elongation

Members (sub-pathways included) (55): Carubv10000078m, Carubv10000079m, Carubv10000310m, Carubv10000493m, Carubv10000550m, Carubv10000830m, Carubv10000835m, Carubv10002604m, Carubv10004468m, Carubv10004852m, Carubv10005110m, Carubv10005662m, Carubv10006645m, Carubv10007114m, Carubv10008239m, Carubv10009116m, Carubv10009286m, Carubv10009389m, Carubv10009709m, Carubv10009995m, Carubv10010236m, Carubv10012014m, Carubv10012250m, Carubv10012637m, Carubv10012847m, Carubv10013381m, Carubv10014321m, Carubv10014400m, Carubv10014507m, Carubv10014718m, Carubv10016894m, Carubv10016928m, Carubv10017272m, Carubv10017507m, Carubv10019032m, Carubv10019407m, Carubv10019943m, Carubv10020269m, Carubv10020401m, Carubv10020493m, Carubv10020652m, Carubv10021707m, Carubv10022068m, Carubv10022415m, Carubv10023103m, Carubv10023201m, Carubv10023272m, Carubv10023366m, Carubv10025185m, Carubv10025527m, Carubv10026074m, Carubv10026433m, Carubv10027986m, Carubv10028111m, Carubv10028371m